mTOR signaling pathway - Nasonia vitripennis (jewel wasp)
KEGG pathway nvi04150
Organism: Nasonia vitripennis (jewel wasp) (Eukaryotes > Animals > Insects > Hymenoptera)
Genes are placed on KEGG's reference pathway by orthology. The organism may not use every step.
Class: Environmental Information Processing > Signal transduction

The mammalian (mechanistic) target of rapamycin (mTOR) is a highly conserved serine/threonine protein kinase, which exists in two complexes termed mTOR complex 1 (mTORC1) and 2 (mTORC2). mTORC1 contains mTOR, Raptor, PRAS40, Deptor, mLST8, Tel2 and Tti1. mTORC1 is activated by the presence of growth factors, amino acids, energy status, stress and oxygen levels to regulate several biological processes, including lipid metabolism, autophagy, protein synthesis and ribosome biogenesis. On the other hand, mTORC2, which consists of mTOR, mSin1, Rictor, Protor, Deptor, mLST8, Tel2 and Tti1, responds to growth factors and controls cytoskeletal organization, metabolism and survival.

## Interactions and regulation (reference wiring, genes placed by orthology)
- mio group (mio, Nup44A, Wdr24, Wdr59, Sec13) inhibits Iml1/Nprl2/Nprl3.
- Iml1/Nprl2/Nprl3 inhibits RagA-B.
- RagA-B binds RagC-D.
- gb/mnd binds CD98hc.
- AMP activates AMPKalpha.
- AMPKalpha activates the complex of Tsc1/gig + TBC1d7 by phosphorylation.
- AMPKalpha inhibits Tor by phosphorylation.
- The complex of Tsc1/gig + TBC1d7 inhibits Rheb.
- Rheb activates Tor.
- Tor binds Lst8, raptor and Tti1.
- Tor activates CLIP-190, Lpin and 100115857 [RPS6KB]/100123253 [RPS6KB]/100123259 [RPS6KB] by phosphorylation.
- Tor inhibits Atg1 by phosphorylation.
- 100115857 [RPS6KB]/100123253 [RPS6KB]/100123259 [RPS6KB] activates eIF4B and RpS6 by phosphorylation.
- The complex of Lkb1 + 100124216 [STRADA] + Mo25 activates AMPKalpha by phosphorylation.
- 100121635 [SLC38A9] activates Lamtor1 group (Lamtor1, Lamtor2, Lamtor3, Lamtor4).
- Lamtor1 group activates the complex of RagA-B + RagC-D.
- The complex of RagA-B + RagC-D activates Tor.
- Vha55 group (Vha55, Vha44, Vha36-1, Vha26, Vha14-1, Vha13, VhaSFD, 100121100 [ATPeV1A], 100121759 [ATPeV1A]) activates Lamtor1 group.
- 100678752 [FNIP2] binds 100121323 [FLCN].
- The complex of 100121323 [FLCN] + 100678752 [FNIP2] activates the complex of RagA-B + RagC-D.
- Skp2 inhibits RagA-B by ubiquitination.
- wg group (wg, Wnt6, Wnt2, Wnt10, 100122861 [WNT4], 100120030 [WNT5], 100679139 [WNT11]) activates the complex of fz/fz2/100115634 [FZD9_10] + arr.
- The complex of fz/fz2/100115634 [FZD9_10] + arr activates dsh.
- dsh inhibits 100117808 [GSK3B].
- 100117808 [GSK3B] activates the complex of Tsc1/gig + TBC1d7 by phosphorylation.
- fz/fz2/100115634 [FZD9_10] binds arr.
- IKKbeta inhibits the complex of Tsc1/gig + TBC1d7 by phosphorylation.
- drk activates Sos.
- Sos activates Ras85D.
- Ras85D activates Raf.
- Raf activates Dsor1 by phosphorylation.
- Dsor1 activates rl by phosphorylation.
- rl activates S6kII by phosphorylation.
- rl inhibits the complex of Tsc1/gig + TBC1d7 by phosphorylation.
- S6kII inhibits the complex of Tsc1/gig + TBC1d7 by phosphorylation.
- Pten inhibits Phosphatidylinositol-3,4,5-trisphosphate by phosphorylation.
- Phosphatidylinositol-3,4,5-trisphosphate activates Pdk1.
- Pdk1 activates Akt by phosphorylation.
- Akt inhibits PRAS40 and the complex of Tsc1/gig + TBC1d7 by phosphorylation.
- PRAS40 inhibits raptor and Tor.
- 100115857 [RPS6KB]/100123253 [RPS6KB]/100123259 [RPS6KB] inhibits chico by phosphorylation.
- chico activates Pi3K92E/Pi3K21B by phosphorylation.
- Pi3K92E/Pi3K21B activates Phosphatidylinositol-3,4,5-trisphosphate.
- Pi3K92E/Pi3K21B activates Tor by phosphorylation.
- Tor binds rictor.
- Tor activates Rho1/100118846 [RHOA] and Pkc53E by phosphorylation.
- rictor binds Sin1.

## Genes
- gb (100115791): Y+L amino acid transporter 2 [K13780]
- mnd (100119653): Y+L amino acid transporter 2 [K13780]
- CD98hc (100116993): alpha-glucosidase isoform X2 [K06519]
- 100121635: sodium-coupled neutral amino acid transporter 9 isoform X2 [K14995]
- 100121100: V-type proton ATPase catalytic subunit A [K02145; EC 7.1.2.2]
- 100121759: V-type proton ATPase catalytic subunit A-like [K02145; EC 7.1.2.2]
- Vha55 (100116861): V-type proton ATPase subunit B [K02147]
- Vha44 (100679877): V-type proton ATPase subunit C isoform X1 [K02148]
- Vha36-1 (100119832): V-type proton ATPase subunit D [K02149]
- Vha26 (100115358): V-type proton ATPase subunit E [K02150]
- Vha14-1 (100113561): V-type proton ATPase subunit F [K02151]
- Vha13 (100119565): V-type proton ATPase subunit G [K02152]
- VhaSFD (100121857): V-type proton ATPase subunit H isoform X5 [K02144]
- Lamtor1 (100120184): ragulator complex protein LAMTOR1 [K20397]
- Lamtor2 (100116787): ragulator complex protein LAMTOR2 homolog [K20398]
- Lamtor3 (100120415): ragulator complex protein LAMTOR3-A [K04370]
- Lamtor4 (100680520): ragulator complex protein LAMTOR4 homolog [K20399]
- 100121323: folliculin [K09594]
- 100678752: folliculin-interacting protein 2 isoform X1 [K20401]
- RagA-B (100122169): ras-related GTP-binding protein A [K16185]
- RagC-D (100117567): ras-related GTP-binding protein C isoform X1 [K16186]
- mio (100119977): GATOR complex protein MIOS-B [K20407]
- Nup44A (100117343): nucleoporin SEH1 isoform X1 [K14299]
- Wdr24 (100121941): GATOR complex protein WDR24 isoform X1 [K20408]
- Wdr59 (100120900): GATOR complex protein WDR59 isoform X2 [K20409]
- Sec13 (100115052): protein SEC13 homolog [K14004]
- Iml1 (100121949): GATOR complex protein Iml1 isoform X1 [K20404]
- Nprl2 (100119877): GATOR complex protein NPRL2 [K20405]
- Nprl3 (100122552): GATOR complex protein NPRL3 isoform X1 [K20406]
- Skp2 (100121294): S-phase kinase-associated protein 2 [K03875]
- raptor (100121829): regulatory-associated protein of mTOR isoform X3 [K07204]
- PRAS40 (100217361): lobe protein [K16184]
- Tor (100118360): serine/threonine-protein kinase mTOR [K07203; EC 2.7.11.1]
- Lst8 (100115934): target of rapamycin complex subunit lst8 [K08266]
- Tti1 (100121236): TELO2-interacting protein 1 homolog [K20403]
- CLIP-190 (100122523): restin homolog isoform X3 [K10421]
- Lpin (100115448): phosphatidate phosphatase LPIN1 isoform X1 [K15728; EC 3.1.3.4]
- Atg1 (100123698): serine/threonine-protein kinase unc-51 isoform X3 [K08269; EC 2.7.11.1]
- eIF4EHP (100678049): eukaryotic translation initiation factor 4E type 2 [K03259]
- eIF4E4 (116416150): eukaryotic translation initiation factor 4E-1A isoform X1 [K03259]
- 100115857: ribosomal protein S6 kinase beta-2 isoform X1 [K04688; EC 2.7.11.1]
- 100123253: ribosomal protein S6 kinase beta-1 [K04688; EC 2.7.11.1]
- 100123259: ribosomal protein S6 kinase beta-2 [K04688; EC 2.7.11.1]
- eIF4B (100115497): eukaryotic translation initiation factor 4B [K03258]
- RpS6 (100118087): 40S ribosomal protein S6 [K02991]
- 100124216: STE20-related kinase adapter protein alpha [K08271]
- Lkb1 (100121672): serine/threonine-protein kinase STK11 [K07298; EC 2.7.11.1]
- Mo25 (100122951): protein Mo25 isoform X1 [K08272]
- AMPKalpha (100120450): 5'-AMP-activated protein kinase catalytic subunit alpha-2 isoform X2 [K07198; EC 2.7.11.31]
- Tsc1 (100117824): hamartin isoform X2 [K07206]
- gig (100124180): tuberin [K07207]
- TBC1d7 (100121296): TBC1 domain family member 7 [K20396]
- Rheb (100113870): GTP-binding protein Rheb homolog [K07208]
- wg (100119654): protein Wnt-1 isoform X2 [K03209]
- 100122861: protein Wnt-1 isoform X1 [K00408]
- 100120030: protein Wnt-5b-like [K00444]
- Wnt6 (100119613): protein Wnt-6 [K00445]
- Wnt2 (100122745): protein Wnt-7b isoform X1 [K00572]
- Wnt10 (100119505): protein Wnt-10b [K01357]
- 100679139: protein Wnt-11b-1 [K01384]
- fz (100122200): frizzled-7 [K02432]
- fz2 (100114419): frizzled-2 [K02375]
- 100115634: frizzled-4 isoform X1 [K02842]
- arr (100119232): low-density lipoprotein receptor-related protein 6 [K03068]
- dsh (100124213): segment polarity protein dishevelled homolog DVL-3 isoform X6 [K02353]
- 100117808: glycogen synthase kinase-3 beta isoform X5 [K03083; EC 2.7.11.26]
- IKKbeta (100116284): inhibitor of nuclear factor kappa-B kinase subunit beta [K07209; EC 2.7.11.10]
- 100117514: LIRP [K04526]
- 100679703: insulin-like growth factor I [K05459]
- drk (100115944): protein enhancer of sevenless 2B isoform X1 [K04364]
- Sos (100121433): protein son of sevenless [K03099]
- Ras85D (100114262): ras-like protein 1 [K07827]
- Raf (100121496): raf homolog serine/threonine-protein kinase Raf [K04365; EC 2.7.11.1]
- Dsor1 (103318128): dual specificity mitogen-activated protein kinase kinase dSOR1 isoform X2 [K04368; EC 2.7.12.2]
- rl (100122312): mitogen-activated protein kinase 1 isoform X1 [K04371; EC 2.7.11.24]
- S6kII (100117187): ribosomal protein S6 kinase 2 beta [K04373; EC 2.7.11.1]
- chico (100119908): mucin-5AC isoform X1 [K16172]
- Pi3K21B (100122747): phosphatidylinositol 3-kinase regulatory subunit alpha isoform X2 [K02649]
- Pi3K92E (100115810): phosphatidylinositol 4,5-bisphosphate 3-kinase catalytic subunit delta isoform [K00922; EC 2.7.1.153]
- Pten (100117148): phosphatase and tensin homolog [K01110; EC 3.1.3.16, 3.1.3.48, 3.1.3.67]
- Pdk1 (100115534): 3-phosphoinositide-dependent protein kinase 1 isoform X2 [K06276; EC 2.7.11.1]
- Akt (100122383): RAC-alpha serine/threonine-protein kinase [K04456; EC 2.7.11.1]
- Sin1 (100119737): stress-activated map kinase-interacting protein 1 [K20410]
- rictor (100119040): rapamycin-insensitive companion of mTOR [K08267]
- Rho1 (100114100): ras-like GTP-binding protein Rho1 isoform X3 [K04513]
- 100118846: transforming protein RhoA-like [K04513]
- Pkc53E (100116629): protein kinase C, brain isozyme isoform X4 [K02677; EC 2.7.11.13]
